MapMan bin: RNA biosynthesis > transcriptional regulation > transcription factor (ARR-B)
Species: Dioscorea dumetorum
Database: MapMan bin assignment (PLAZA 5.0)
Identifier: 15.5.23
Parent bin: RNA biosynthesis > transcriptional regulation

Genes assigned to this bin (13):
DDU695G0021, DDU879G0313, DDU775G0279, DDU420G0010, DDU536G0013, DDU506G0129, DDU256G0534, DDU851G0021, DDU550G0537, DDU524G0389, DDU526G0136, DDU855G0025, DDU440G0072
